L-arginine biosynthesis in Microbacterium immunditiarum

Class: Amino-acid biosynthesis. Proteins placed by automatic annotation (unreviewed entries).

Sub-pathway: N(2)-acetyl-L-ornithine from L-glutamate
Step 1 of 4: amino-acid N-acetyltransferase (EC 2.3.1.1); glutamate N-acetyltransferase (EC 2.3.1.35). Genes: argJ (BJ991_002763, A0A7Y9GSE8)
  L-glutamate + acetyl-CoA = N-acetyl-L-glutamate + CoA + H(+) [RHEA:24292]
  N(2)-acetyl-L-ornithine + L-glutamate = N-acetyl-L-glutamate + L-ornithine [RHEA:15349]
Step 2 of 4: acetylglutamate kinase (EC 2.7.2.8). Genes: argB (BJ991_002762, A0A7Y9GQA5)
  N-acetyl-L-glutamate + ATP = N-acetyl-L-glutamyl 5-phosphate + ADP [RHEA:14629]
Step 3 of 4: N-acetyl-gamma-glutamyl-phosphate reductase (EC 1.2.1.38). Genes: argC (BJ991_002764, A0A7Y9KKG8)
  N-acetyl-L-glutamate 5-semialdehyde + phosphate + NADP(+) = N-acetyl-L-glutamyl 5-phosphate + NADPH + H(+) [RHEA:21588]

Sub-pathway: carbamoyl phosphate from bicarbonate
Step 1 of 1: carbamoyl-phosphate synthase (glutamine-hydrolyzing) (EC 6.3.5.5). Genes: carA (BJ991_002416, A0A7Y9GPP9)
  hydrogencarbonate + L-glutamine + 2 ATP + H2O = carbamoyl phosphate + L-glutamate + 2 ADP + phosphate + 2 H(+) [RHEA:18633]
  L-glutamine + H2O = L-glutamate + NH4(+) [RHEA:15889]
Step 1 of 1: carbamoyl-phosphate synthase (glutamine-hydrolyzing) (EC 6.3.5.5); carbamoyl-phosphate synthase (ammonia) (EC 6.3.4.16). Genes: carB (BJ991_002415, A0A7Y9GPQ5)
  hydrogencarbonate + L-glutamine + 2 ATP + H2O = carbamoyl phosphate + L-glutamate + 2 ADP + phosphate + 2 H(+) [RHEA:18633]
  hydrogencarbonate + NH4(+) + 2 ATP = carbamoyl phosphate + 2 ADP + phosphate + 2 H(+) [RHEA:18029]

Sub-pathway: L-arginine from L-ornithine and carbamoyl phosphate
Step 2 of 3: argininosuccinate synthase (EC 6.3.4.5). Genes: argG (BJ991_000615, A0A7Y9GLA4)
  L-citrulline + L-aspartate + ATP = 2-(N(omega)-L-arginino)succinate + AMP + diphosphate + H(+) [RHEA:10932]
Step 3 of 3: argininosuccinate lyase (EC 4.3.2.1). Genes: argH (BJ991_002758, A0A7Y9GQA9)
  2-(N(omega)-L-arginino)succinate = fumarate + L-arginine [RHEA:24020]
